Pathway: Selenocompound metabolism - Pseudoalteromonas sp. MT33b
KEGG pathway psmb00450
Organism: Pseudoalteromonas sp. MT33b (Prokaryotes > Bacteria > other Gammaproteobacteria > Pseudoalteromonas)
Genes are placed on KEGG's reference pathway by orthology. The organism may not use every step.
Class: Metabolism > Metabolism of other amino acids

## Reactions
  L-Selenocysteine => L-Alanine + Hydrogen selenide. L-Selenocysteine + Reduced acceptor <=> Hydrogen selenide + L-Alanine + Acceptor (R03599, EC 4.4.1.16). Catalysed by cysteine desulfurase / selenocysteine lyase: sufS (H3302_07305).
  Selenate => Adenylyl selenate. ATP + Selenate <=> Diphosphate + Adenylyl selenate (R04929, EC 2.7.7.4). Catalysed by sulfate adenylyltransferase subunit 1: cysN (H3302_01615); sulfate adenylyltransferase subunit 2: cysD (H3302_01620).
  L-Selenocysteine => L-Selenocystathionine. O-Phosphorylhomoserine + L-Selenocysteine <=> L-Selenocystathionine + Orthophosphate (R04944, EC 2.5.1.48). Catalysed by cystathionine gamma-synthase: metB (H3302_14065).
  L-Selenocystathionine => Selenohomocysteine. L-Selenocystathionine + H2O <=> Selenohomocysteine + Ammonia + Pyruvate (R04941, EC 4.4.1.13). Catalysed by cysteine-S-conjugate beta-lyase: H3302_06275.
  Selenohomocysteine => L-Selenomethionine. Selenohomocysteine + 5-Methyltetrahydropteroyltri-L-glutamate <=> L-Selenomethionine + Tetrahydropteroyltri-L-glutamate (R09365, EC 2.1.1.13, 2.1.1.14). Catalysed by 5-methyltetrahydrofolate--homocysteine methyltransferase: metH (H3302_11755), H3302_11760; 5-methyltetrahydropteroyltriglutamate--homocysteine methyltransferase: H3302_17485.
  L-Selenomethionine => Methaneselenol. L-Selenomethionine + H2O <=> Methaneselenol + Ammonia + 2-Oxobutanoate (R04770, EC 4.4.1.11). Catalysed by methionine-gamma-lyase: megL (H3302_05210).
  L-Selenomethionine => Selenomethionyl-tRNA(Met). ATP + L-Selenomethionine + tRNA(Met) <=> AMP + Diphosphate + Selenomethionyl-tRNA(Met) (R04773, EC 6.1.1.10). Catalysed by methionyl-tRNA synthetase: metG (H3302_06700).
  L-Selenocysteine => L-Selenocystathionine. O-Succinyl-L-homoserine + L-Selenocysteine <=> L-Selenocystathionine + Succinate (R04946, EC 2.5.1.48). Catalysed by cystathionine gamma-synthase: metB.
  Selenite => Hydrogen selenide. Hydrogen selenide + 3 NADP+ + 3 H2O <=> Selenite + 3 NADPH + 5 H+ (R03596, EC 1.8.1.9). Catalysed by thioredoxin reductase (NADPH): trxB (H3302_08585).
  Methylselenic acid => Methaneselenol. 2 NADPH + 2 H+ + Methylselenic acid <=> 2 NADP+ + 2 H2O + Methaneselenol (R09372, EC 1.8.1.9). Catalysed by thioredoxin reductase (NADPH): trxB.

## Compounds on the reference map, across all species
Protein; L-Alanine; Hydrogen selenide; Dimethyl selenide; Selenophosphoric acid; L-Selenomethionine; Selenomethionyl-tRNA(Met); Selenite; Adenylyl selenate; L-Selenocysteine; Se-Methyl-L-selenocysteine; Se-Methylselenomethionine; gamma-Glutamyl-Se-methylselenocysteine; Selenate; Selenohomocysteine; L-Selenocystathionine; Methaneselenol; L-Seryl-tRNA(Sec); L-Selenocysteinyl-tRNA(Sec); O-Phosphoseryl-tRNA(Sec); Selenodiglutathione; Glutathioselenol; Trimethylselenonium; 1-Methylseleno-N-acetyl-D-galactosamine; Methylselenic acid; Methylselenopyruvate; Methylselenocysteine Se-oxide
